# Nucleotide metabolism > purines > ribonucleotide (RN) anabolism > formylglycinamidine RN synthase

Organism: Cyanidioschyzon merolae
Source: MapMan bin assignment (Mercator4 X4, Ensembl Plants 39)

Genes assigned to this bin (1):
- CYME_CMQ365C (phosphoribosylformylglycinamidine synthase)

Identifier: 6.1.1.4
Parent bin: Nucleotide metabolism > purines > ribonucleotide (RN) anabolism
